Organism: Pteropus alecto. Proteins placed by automatic annotation (unreviewed entries).

Sub-pathway: (R)-noradrenaline from dopamine
Step 1 of 1: dopamine beta-monooxygenase (EC 1.14.17.1). Genes: PAL_GLEAN10012629 (L5K9A1)
  dopamine + 2 L-ascorbate + O2 = (R)-noradrenaline + 2 monodehydro-L-ascorbate radical + H2O [RHEA:19117]

Pathway: (R)-noradrenaline biosynthesis (catecholamine biosynthesis) in Pteropus alecto.
